Organism: Solanum tuberosum
Source: MapMan bin assignment (Mercator4 v7, UniTato)

Genes assigned to this bin (5):
Soltu.DM.01G019510, Soltu.DM.02G014300, Soltu.DM.05G023390, Soltu.DM.07G015300, Soltu.DM.10G011330

MapMan bin: External stimuli response > light > red/far red light > phytochrome-mediated photoperception > phytochrome photoreceptor *(PHY)
Identifier: 26.1.1.1.1
Parent bin: External stimuli response > light > red/far red light > phytochrome-mediated photoperception
